Viral life cycle - HIV-1 - Flavobacterium anhuiense
KEGG pathway fjg03250
Organism: Flavobacterium anhuiense (Prokaryotes > Bacteria > Bacteroidota > Flavobacterium)
Derived from the reference map by orthology, which does not show that the pathway is active here.
Class: Genetic Information Processing > Information processing in viruses

Genes
- ppiB_2 (BB050_00283): putative peptidyl-prolyl cis-trans isomerase [K03767; EC 5.2.1.8]
- ppiB_3 (BB050_00453): putative peptidyl-prolyl cis-trans isomerase [K03767; EC 5.2.1.8]
